MapMan bin: Protein homeostasis > protein quality control > cytosolic  Hsp70 chaperone system > nucleotide exchange factor (BAG)
Species: Zostera marina
Database: MapMan bin assignment (PLAZA 5.0)
Identifier: 19.1.5.4
Parent bin: Protein homeostasis > protein quality control > cytosolic  Hsp70 chaperone system

Genes assigned to this bin (4):
Zosma01g32440 Zosma01g35340 Zosma02g21760 Zosma05g33460
